Pentose phosphate pathway - Rhodococcoides fascians D188
KEGG pathway rfa00030
Organism: Rhodococcoides fascians D188 (Prokaryotes > Bacteria > Actinomycetota > Rhodococcoides)
Projected from a reference pathway through KEGG orthologs, so not all of it need apply to this organism.
Class: Metabolism > Carbohydrate metabolism

[Pentose phosphate pathway (Pentose phosphate cycle) (module M00004, complete in this genome)]
Step 1: beta-D-Glucose 6-phosphate => D-Glucono-1,5-lactone 6-phosphate. beta-D-Glucose 6-phosphate + NADP+ <=> D-Glucono-1,5-lactone 6-phosphate + NADPH + H+ (R02736, EC 1.1.1.363, 1.1.1.49). Catalysed by glucose-6-phosphate 1-dehydrogenase: zwf (A3L23_02715), zwf2 (A3L23_04344), zwf1_2 (A3L23_04552). Alternatively: beta-D-Glucose 6-phosphate + NAD+ <=> D-Glucono-1,5-lactone 6-phosphate + NADH + H+ (R10907, EC 1.1.1.363). Catalysed by glucose-6-phosphate 1-dehydrogenase: zwf, zwf2, zwf1_2.
Step 2: D-Glucono-1,5-lactone 6-phosphate => 6-Phospho-D-gluconate. D-Glucono-1,5-lactone 6-phosphate + H2O <=> 6-Phospho-D-gluconate (R02035, EC 3.1.1.31). Catalysed by 6-phosphogluconolactonase: pgl (A3L23_04346).
Step 3: 6-Phospho-D-gluconate => D-Ribulose 5-phosphate. 6-Phospho-D-gluconate + NADP+ <=> D-Ribulose 5-phosphate + CO2 + NADPH + H+ (R01528, EC 1.1.1.44). Catalysed by 6-phosphogluconate dehydrogenase: gntZ (A3L23_01821), gndA (A3L23_04188). Alternatively: 6-Phospho-D-gluconate + NAD+ <=> D-Ribulose 5-phosphate + CO2 + NADH + H+ (R10221, EC 1.1.1.343). Catalysed by 6-phosphogluconate dehydrogenase: gntZ, gndA.
Step 4: D-Ribulose 5-phosphate <=> D-Xylulose 5-phosphate (R01529, EC 5.1.3.1). Catalysed by ribulose-phosphate 3-epimerase: rpe (A3L23_04361).
Step 5: From the product of step 3: D-Ribulose 5-phosphate <=> D-Ribose 5-phosphate. D-Ribose 5-phosphate <=> D-Ribulose 5-phosphate (R01056, EC 5.3.1.6). Catalysed by ribose 5-phosphate isomerase B: rpiB (A3L23_03702).
Step 6: D-Ribose 5-phosphate + D-Xylulose 5-phosphate <=> Sedoheptulose 7-phosphate + D-Glyceraldehyde 3-phosphate. Sedoheptulose 7-phosphate + D-Glyceraldehyde 3-phosphate <=> D-Ribose 5-phosphate + D-Xylulose 5-phosphate (R01641, EC 2.2.1.1). Catalysed by transketolase: fas2_1 (A3L23_01712), tkt (A3L23_04342), fas2_2 (A3L23_04943).
Step 7: Sedoheptulose 7-phosphate + D-Glyceraldehyde 3-phosphate <=> D-Erythrose 4-phosphate + D-Fructose 6-phosphate (R08575, EC 2.2.1.2). Catalysed by transaldolase: tal (A3L23_04343).
Step 8: D-Erythrose 4-phosphate + D-Xylulose 5-phosphate <=> D-Fructose 6-phosphate + D-Glyceraldehyde 3-phosphate. D-Fructose 6-phosphate + D-Glyceraldehyde 3-phosphate <=> D-Erythrose 4-phosphate + D-Xylulose 5-phosphate (R01067, EC 2.2.1.1). Catalysed by transketolase: fas2_1, tkt, fas2_2.
Step 9: D-Fructose 6-phosphate <=> alpha-D-Glucose 6-phosphate. alpha-D-Glucose 6-phosphate <=> D-Fructose 6-phosphate (R13199, EC 5.3.1.9). Catalysed by glucose-6-phosphate isomerase: pgi (A3L23_00618).
Step 10: alpha-D-Glucose 6-phosphate <=> beta-D-Glucose 6-phosphate (R02739, EC 5.3.1.9). Catalysed by glucose-6-phosphate isomerase: pgi.

[Formaldehyde assimilation, ribulose monophosphate pathway (module M00345, partly present)]
Step 1: D-Ribulose 5-phosphate + Formaldehyde <=> D-arabino-Hex-3-ulose 6-phosphate. Reaction R05338. No gene is listed for this step.
Step 2: D-arabino-Hex-3-ulose 6-phosphate <=> D-Fructose 6-phosphate. Reaction R05339. No gene is listed for this step.
Step 3: D-Fructose 6-phosphate => D-Fructose 1,6-bisphosphate. ATP + D-Fructose 6-phosphate <=> ADP + D-Fructose 1,6-bisphosphate (R00756, EC 2.7.1.11). Catalysed by ATP-dependent phosphofructokinase / diphosphate-dependent phosphofructokinase: pfkA (A3L23_04741).
Step 4: D-Fructose 1,6-bisphosphate <=> D-Glyceraldehyde 3-phosphate. D-Fructose 1,6-bisphosphate <=> Glycerone phosphate + D-Glyceraldehyde 3-phosphate (R01068, EC 4.1.2.13). Catalysed by fructose-bisphosphate aldolase, class II: fba_1 (A3L23_00913), fba_2 (A3L23_02579).

[Further reactions]
2-Dehydro-3-deoxy-6-phospho-D-gluconate <=> D-Glyceraldehyde 3-phosphate + Pyruvate (R05605, EC 4.1.2.14). Catalysed by 2-dehydro-3-deoxyphosphogluconate aldolase / (4S)-4-hydroxy-2-oxoglutarate aldolase: eda (A3L23_01338), kdgA (A3L23_03555).
D-Ribose 5-phosphate <=> 5-Phospho-alpha-D-ribose 1-diphosphate. ATP + D-Ribose 5-phosphate <=> AMP + 5-Phospho-alpha-D-ribose 1-diphosphate (R01049, EC 2.7.6.1). Catalysed by ribose-phosphate pyrophosphokinase: prs (A3L23_00512).
2-Dehydro-3-deoxy-D-gluconate => 2-Dehydro-3-deoxy-6-phospho-D-gluconate. ATP + 2-Dehydro-3-deoxy-D-gluconate <=> ADP + 2-Dehydro-3-deoxy-6-phospho-D-gluconate (R01541, EC 2.7.1.45). Catalysed by 2-dehydro-3-deoxygluconokinase: kdgK_2 (A3L23_01340), kdgK_3 (A3L23_03558).
D-Xylulose 5-phosphate => D-Glyceraldehyde 3-phosphate. D-Xylulose 5-phosphate + Orthophosphate <=> Acetyl phosphate + D-Glyceraldehyde 3-phosphate + H2O (R01621, EC 4.1.2.9). Catalysed by xylulose-5-phosphate/fructose-6-phosphate phosphoketolase: xpkA (A3L23_01142).
D-Fructose 6-phosphate <=> D-Fructose 1,6-bisphosphate. Diphosphate + D-Fructose 6-phosphate <=> Orthophosphate + D-Fructose 1,6-bisphosphate (R00764, EC 2.7.1.90). Catalysed by ATP-dependent phosphofructokinase / diphosphate-dependent phosphofructokinase: pfkA.
D-Fructose 1,6-bisphosphate => D-Fructose 6-phosphate. D-Fructose 1,6-bisphosphate + H2O <=> D-Fructose 6-phosphate + Orthophosphate (R00762, EC 3.1.3.11). Catalysed by fructose-1,6-bisphosphatase II: glpX (A3L23_03017).
alpha-D-Glucose 6-phosphate <=> beta-D-Fructose 6-phosphate (R02740, EC 5.3.1.9). Catalysed by glucose-6-phosphate isomerase: pgi.
D-Gluconic acid => 6-Phospho-D-gluconate. ATP + D-Gluconic acid <=> ADP + 6-Phospho-D-gluconate (R01737, EC 2.7.1.12). Catalysed by gluconokinase: gntK (A3L23_02548).
D-Ribose <=> D-Ribose 5-phosphate. ATP + D-Ribose <=> ADP + D-Ribose 5-phosphate (R01051, EC 2.7.1.15). Catalysed by ribokinase: rbsK_2 (A3L23_03746).
alpha-D-Ribose 1-phosphate <=> D-Ribose 5-phosphate (R01057, EC 5.4.2.2). Catalysed by phosphoglucomutase: pgm (A3L23_04800).
2-Deoxy-D-ribose 5-phosphate <=> D-Glyceraldehyde 3-phosphate. 2-Deoxy-D-ribose 5-phosphate <=> D-Glyceraldehyde 3-phosphate + Acetaldehyde (R01066, EC 4.1.2.4). Catalysed by deoxyribose-phosphate aldolase: deoC (A3L23_02763).
Deoxyribose <=> 2-Deoxy-D-ribose 5-phosphate. 2-Deoxy-D-ribose 5-phosphate + ADP <=> Deoxyribose + ATP (R02750, EC 2.7.1.15). Catalysed by ribokinase: rbsK_2.

[Modules complete in this genome]
Pentose phosphate pathway (Pentose phosphate cycle) (M00004)
PRPP biosynthesis, ribose-5P => PRPP (M00005)
Pentose phosphate pathway, oxidative phase, glucose-6P => ribulose-5P (M00006)
Pentose phosphate pathway, non-oxidative phase, fructose-6P => ribose-5P (M00007)
